MapMan bin: Clade-specific metabolism > Brassicaceae > glucosinolate biosynthesis > methylthioalkylmalate isomerase heterodimer > large subunit
Species: Digitaria exilis
Database: MapMan bin assignment (PLAZA 5.0)
Identifier: 30.1.1.3.1
Parent bin: Clade-specific metabolism > Brassicaceae > glucosinolate biosynthesis > methylthioalkylmalate isomerase heterodimer

Genes assigned to this bin (2):
- Dexi1A01G0002420
- Dexi1B01G0002370
